MapMan bin: Amino acid metabolism > amino acid degradation > arginine > urease accessory protein activities
Species: Marchantia polymorpha
Database: MapMan bin assignment (MapMan store resource 538)
Identifier: 4.6.1.3
Parent bin: Amino acid metabolism > amino acid degradation > arginine
Child terms with annotated genes: Amino acid metabolism > amino acid degradation > arginine > urease accessory protein activities > urease accessory protein (ureD) (1); Amino acid metabolism > amino acid degradation > arginine > urease accessory protein activities > urease accessory protein (ureF) (1); Amino acid metabolism > amino acid degradation > arginine > urease accessory protein activities > urease accessory protein (ureG) (1)

Amino acid metabolism > amino acid degradation > arginine > urease accessory protein activities > urease accessory protein (ureD) (1):
mapoly0026s0041

Amino acid metabolism > amino acid degradation > arginine > urease accessory protein activities > urease accessory protein (ureF) (1):
- mapoly0075s0047

Amino acid metabolism > amino acid degradation > arginine > urease accessory protein activities > urease accessory protein (ureG) (1):
- mapoly0128s0016
